Organism: Arabidopsis thaliana
Source: MapMan bin assignment (MapMan store resource 532)

Genes assigned to this bin (1):
- OCP3 (overexpressor of cationic peroxidase 3)

MapMan bin: RNA biosynthesis > transcriptional regulation > Homeobox  transcription factor superfamily > transcription factor (PINTOX)
Identifier: 15.5.3.10
Parent bin: RNA biosynthesis > transcriptional regulation > Homeobox  transcription factor superfamily
